# Glyoxylate and dicarboxylate metabolism - Microbacterium phoenicis
KEGG pathway mphb00630
Organism: Microbacterium phoenicis (Prokaryotes > Bacteria > Actinomycetota > Microbacterium)
The steps and any description are KEGG's general ones. This genome's genes are matched to them by orthology.
Only part of this genome's gene assignments is listed here.
Class: Metabolism > Carbohydrate metabolism

Reactions
  Glycine => Ammonia. Glycine + Tetrahydrofolate + NAD+ <=> 5,10-Methylenetetrahydrofolate + Ammonia + CO2 + NADH + H+ (R01221, EC 1.4.1.27). Catalysed by dihydrolipoyl dehydrogenase: lpdA (ABCU91_07750), lpdA (ABCU91_08960); glycine cleavage system T protein (aminomethyltransferase): gcvT (ABCU91_10880).
  Acetate => Acetyl-CoA. ATP + Acetate + CoA <=> AMP + Diphosphate + Acetyl-CoA (R00235, EC 6.2.1.1). Catalysed by acetyl-CoA synthetase: acs (ABCU91_06470), acs (ABCU91_09395).
  N-Formylderivatives => Formate. 10-Formyltetrahydrofolate + H2O <=> Formate + Tetrahydrofolate (R00944, EC 3.5.1.10). Catalysed by formyltetrahydrofolate deformylase: purU (ABCU91_01105).
